One subsystem of AGORA2 Eubacterium plexicaudatum ASF492, a genome-scale metabolic model of Eubacterium plexicaudatum ASF492, version 2.01: 17 reactions and 37 genes.

reaction | equation | compartment | EC | gene rule | PMID
N-Acetylglucosamine 2-Epimerase | N-acetyl-D-glucosamine ⇌ N-acetyl-D-mannosamine | cytosol | 5.1.3.8 | C823_RS02600 | -
N-acetylneuraminate synthase | N-acetyl-D-mannosamine + H2O + Phosphoenolpyruvate → N-acetylneuraminate + phosphate | cytosol | 2.5.1.56, 4.1.3.19 | C823_RS18650 or C823_RS02545 or C823_RS02125 or C823_RS00195 | -
N-Acetylneuraminate lyase | N-acetylneuraminate → N-acetyl-D-mannosamine + Pyruvate | cytosol | 4.1.3.3 | C823_RS05525 | -
N-Acetyl-D-Mannosamine Kinase | N-acetyl-D-mannosamine + ATP → N-acetyl-D-mannosamine 6-phosphate(2-) + ADP + H+ | cytosol | 2.7.1.60 | C823_RS05510 | -
N-acetylmannosamine 6-phosphate epimerase | N-acetyl-D-mannosamine 6-phosphate(2-) ⇌ N-acetyl-D-glucosamine 6-phosphate(2-) | cytosol | 5.1.3.9 | C823_RS05530 | -
N-Acetylglucosamine-6-Phosphate Deacetylase | N-acetyl-D-glucosamine 6-phosphate(2-) + H2O → Acetate + D-Glucosamine 6-phosphate | cytosol | 3.5.1.25 | C823_RS05500 | -
Glucosamine-6-Phosphate Deaminase | D-Glucosamine 6-phosphate + H2O → D-Fructose 6-phosphate + Ammonium | cytosol | 3.5.99.6 | C823_RS05535 | -
Glutamine-Fructose-6-Phosphate Transaminase | D-Fructose 6-phosphate + L-glutamine → D-Glucosamine 6-phosphate + L-glutamate | cytosol | 2.6.1.16 | C823_RS19845 | -
UDP-N-acetyl-D-glucosamine 2-epimerase (Hydrolysis) | H2O + UDP-N-acetyl-alpha-D-glucosamine(2-) ⇌ N-acetyl-D-mannosamine + H+ + UDP | cytosol | 3.2.1.183, 5.1.3.14, 5.1.3.7 | C823_RS00130 | -
CMP Sialic Acid Synthase | N-acetylneuraminate + CTP → CMP-N-acetyl-beta-neuraminate(2-) + Diphosphate | cytosol | 2.7.7.43 | C823_RS02150 or C823_RS30920 or C823_RS02160 or C823_RS00190 | -
CDPglucose 4,6-hydro-lyase | CDPglucose → CDP-4-dehydro-6-deoxy-D-glucose + H2O | cytosol | 4.2.1.45 | C823_RS24630 | -
UDP-N-Acetylglucosamine Diphosphorylase | N-Acetyl-D-glucosamine 1-phosphate + H+ + UTP → Diphosphate + UDP-N-acetyl-alpha-D-glucosamine(2-) | cytosol | 2.7.7.23 | unknown gene and (C823_RS08140 or C823_RS27375) | -
UDP-N-acetylglucosamine 2-epimerase | UDP-N-acetyl-alpha-D-glucosamine(2-) ⇌ UDP-N-acetyl-D-mannosamine | cytosol | 5.1.3.14 | C823_RS00130 | -
beta-1,4-N-acetylmannosaminyltransferase | UDP-N-acetyl-D-mannosamine + Undecaprenyl diphospho N-acetyl-glucosamine ⇌ N-Acetyl-beta-D-mannosaminyl-1,4-N-acetyl-D- glucosaminyldiphosphoundecaprenol + H+ + UDP | cytosol | 2.4.1.187 | C823_RS23650 | -
UDP-N-Acetylglucosamine 4-Epimerase | UDP-N-acetyl-alpha-D-glucosamine(2-) ⇌ UDP-N-acetyl-D-galactosamine(2-) | cytosol | 5.1.3.7 | C823_RS21230 or C823_RS11805 or C823_RS02115 or C823_RS27750 or C823_RS17620 or C823_RS15140 or C823_RS28010 or C823_RS19375 or C823_RS10495 or C823_RS18695 or C823_RS21220 or C823_RS21955 or C823_RS03880 or C823_RS27700 or C823_RS20520 | -
UDP-N-acetylglucosamine 1-carboxyvinyltransferase (EC 2.5.1.7) | Phosphoenolpyruvate + UDP-N-acetyl-alpha-D-glucosamine(2-) ⇌ phosphate + UDP-N-acetyl-3-O-(1-carboxyvinyl)-D-glucosamine | cytosol | 2.5.1.7 | C823_RS24550 | -
UDPgalactopyranose mutase | UDP-D-galactose(2-) → UDP-D-galacto-1,4-furanose | cytosol | 5.4.99.9 | C823_RS05775 | -

Genes: C823_RS02600, C823_RS18650, C823_RS02545, C823_RS02125, C823_RS00195, C823_RS05525, C823_RS05500, C823_RS05530, C823_RS05510, C823_RS24630, C823_RS02150, C823_RS30920, C823_RS02160, C823_RS00190, C823_RS05535, C823_RS19845, C823_RS23650, C823_RS00130, C823_RS21230, C823_RS11805, C823_RS02115, C823_RS27750, C823_RS17620, C823_RS15140, C823_RS28010, C823_RS19375, C823_RS10495, C823_RS18695, C823_RS21220, C823_RS21955, C823_RS03880, C823_RS27700, C823_RS20520, C823_RS24550, C823_RS08140, C823_RS27375, C823_RS05775

Subsystem: Aminosugar metabolism